RNA biosynthesis > transcriptional regulation > AHL transcription factor superfamily
Asparagus officinalis, MapMan bin assignment (PLAZA 5.0)

Identifier: 15.5.8
Parent bin: RNA biosynthesis > transcriptional regulation
Child terms with annotated genes: RNA biosynthesis > transcriptional regulation > AHL transcription factor superfamily > clade-B transcription factor (AHL) (6)

RNA biosynthesis > transcriptional regulation > AHL transcription factor superfamily > clade-B transcription factor (AHL) (6):
evm.TU.AsparagusV1_01.1318.V1.1, evm.TU.AsparagusV1_01.1555.V1.1, evm.TU.AsparagusV1_01.3355.V1.1, evm.TU.AsparagusV1_01.887.V1.1, evm.TU.AsparagusV1_05.1471.V1.1, evm.TU.AsparagusV1_08.960.V1.1
